Bipolaris_sorokiniana_carvefungi (JorgeAEP/JorgeEspejel_MasterThesis): Nicotinate and nicotinamide metabolism
Organism: Bipolaris sorokiniana
13 reactions and 10 genes.
The model file names no subsystems; reactions are grouped by the subsystem or pathway that their identifiers have in BiGG, VMH, KEGG or MetaCyc, so a group may be only a fragment of its pathway.

1. N-Ribosylnicotinamide:orthophosphate ribosyltransferase (2.4.2.1)
   hydrogenphosphate + N-ribosylnicotinamide <=> H+ + nicotinamide + alpha-D-ribose 1-phosphate(2-)  (cytosol)
   Genes: XP_007696588.1

2. Nicotinate D-ribonucleoside:orthophosphate ribosyltransferase (2.4.2.1)
   H+ + nicotinate + alpha-D-ribose 1-phosphate(2-) <=> D-ribosylnicotinate + hydrogenphosphate  (cytosol)
   Genes: XP_007696588.1

3. ATP:D-ribosylnicotinate 5-phosphotransferase (2.7.1.173)
   ATP(4-) + D-ribosylnicotinate => ADP(3-) + H+ + nicotinate D-ribonucleotide(2-)  (cytosol)
   Genes: XP_007700141.1

4. Nicotinate-nucleotide:pyrophosphate phosphoribosyltransferase (carboxylating)_1_1_1_1_1_0_0_0_0_0_0_0_0_0_0_0_0_0_0_0_0_0_0_0_0, EC 2.4.2.19
   nicotinate D-ribonucleotide(2-) + diphosphate(3-) + carbon dioxide <=> quinolinate(2-) + 5-O-phosphonato-alpha-D-ribofuranosyl diphosphate(5-) + 2 H+  (cytosol)
   Genes: XP_007701524.1

5. 5-phospho-D-ribose 1-diphosphate:nicotinate ligase (ADP. diphosphate-forming) (6.3.4.21)
   ATP(4-) + water + nicotinate + 5-O-phosphonato-alpha-D-ribofuranosyl diphosphate(5-) => ADP(3-) + nicotinate D-ribonucleotide(2-) + hydrogenphosphate + diphosphate(3-)  (cytosol)
   Genes: XP_007698402.1

6. ATP:nicotinamide-nucleotide adenylyltransferase (2.7.7.1|2.7.7.18)
   ATP(4-) + H+ + nicotinate D-ribonucleotide(2-) => deamido-NAD(2-) + diphosphate(3-)  (cytosol)
   Genes: XP_007701986.1

7. Deamido-NAD+:L-glutamine amido-ligase (AMP-forming) (6.3.5.1)
   ATP(4-) + deamido-NAD(2-) + L-glutamine zwitterion + water => AMP(2-) + L-glutamate + H+ + NAD(1-) + diphosphate(3-)  (cytosol)
   Genes: XP_007695437.1

8. ATP:NAD+ 2'-phosphotransferase (2.7.1.23)
   ATP(4-) + NAD(1-) => ADP(3-) + H+ + NADP(3-)  (cytosol)
   Genes: XP_007705344.1

9. NAD+ phosphohydrolase (3.6.1.9|3.6.1.22)
   water + NAD(1-) => AMP(2-) + 2 H+ + NMN(-)  (cytosol)
   Genes: XP_007697033.1

10. ATP:nicotinamide-nucleotide adenylyltransferase (2.7.7.1|2.7.7.18)
   ATP(4-) + H+ + NMN(-) => NAD(1-) + diphosphate(3-)  (cytosol)
   Genes: XP_007701986.1

11. nicotinamide ribonucleotide phosphohydrolase (3.1.3.5)
   water + nicotinate D-ribonucleotide(2-) => D-ribosylnicotinate + hydrogenphosphate  (cytosol)
   Genes: XP_007695691.1

12. nicotinate D-ribonucleoside ribohydrolase (3.2.2.3)
   water + D-ribosylnicotinate <=> H+ + nicotinate + D-ribose  (cytosol)
   Genes: XP_007703630.1

13. ATP:N-ribosylnicotinamide 5'-phosphotransferase (2.7.1.22)
   ATP(4-) + N-ribosylnicotinamide => ADP(3-) + H+ + NMN(-)  (cytosol)
   Genes: XP_007700141.1